One subsystem of phaeogem Aureococcus anophagefferens, a genome-scale metabolic model of Aureococcus anophagefferens: 7 reactions and 18 genes.

- NAD+ + D-glycerate <-> H+ + hydroxypyruvate + NADH in the cytosol. D-Glycerate:NADP+ 2-oxidoreductase, encoded by (EGB06175) or (EGB11679).
- glyoxylate + L-serine <-> hydroxypyruvate + glycine in the cytosol. L-Serine:glyoxylate aminotransferase, encoded by (EGB04387) or (EGB04505).
- glycine + a tetrahydrofolate + NAD+ <-> a 5,10-methylenetetrahydrofolate + ammonium + CO2 + NADH in the cytosol. glycine synthase, encoded by EGB12266.
- L-serine + a tetrahydrofolate <-> glycine + a 5,10-methylenetetrahydrofolate + H2O in the cytosol. 5,10-Methylenetetrahydrofolate:glycine hydroxymethyltransferase, encoded by (EGB11573) or (EGB08672 and EGB10234) or (EGB12266).
- glycine + 2-oxoglutarate <-> glyoxylate + L-glutamate in the cytosol. Glycine:2-oxoglutarate aminotransferase, encoded by EGB11313.
- H2O + 2-phosphoglycolate -> glycolate + phosphate in the cytosol. 2-Phosphoglycolate phosphohydrolase, encoded by (EGB06848) or (EGB12192) or (EGB08411) or (EGB12017) or (EGB11817) or (EGB08411 and EGB12017).
- glycolate + dioxygen -> glyoxylate + hydrogen peroxide in the cytosol. (S)-2-Hydroxy-acid:oxygen 2-oxidoreductase, encoded by (EGB10897) or (EGB09545) or (EGB05275) or (EGB10306).

Genes: EGB12266, EGB06175, EGB11679, EGB11313, EGB11573, EGB08672, EGB10234, EGB06848, EGB12192, EGB08411, EGB12017, EGB11817, EGB10897, EGB09545, EGB05275, EGB10306, EGB04387, EGB04505

Subsystem: photorespiration